# Lactobacillus helveticus CNRZ32

Carbohydrate-active enzymes of this genome, by CAZy family (locus or protein name [GenBank protein]).
Taxonomy ID: 326425
Lineage: cellular organisms; Bacteria; Bacillati; Bacillota; Bacilli; Lactobacillales; Lactobacillaceae; Lactobacillus; Lactobacillus helveticus
Glycoside Hydrolases (GH) in 16 proteins; GlycosylTransferases (GT) in 22 proteins; Carbohydrate Esterases (CE) in 1 proteins; Carbohydrate-Binding Modules (CBM) in 2 proteins

GH1
  lhe_0892 [AGQ23410.1]
  lhe_1540 (fragment) [AGQ23988.1]
GH2
  lhe_1442 [AGQ23896.1]
GH3
  lhe_1678 [AGQ24081.1]
GH13
  lhe_0248 [AGQ22839.1]
  lhe_1043 [AGQ23545.1]
GH25
  lhe_0579 [AGQ23130.1]
  lhe_0210 [AGQ22808.1]
  lhe_1187 [AGQ23671.1]
GH31
  lhe_0159 [AGQ22760.1]
GH42
  lhe_1438 (fragment) [AGQ23893.1]
GH65
  lhe_0250 [AGQ22841.1]
GH73
  lhe_0545 [AGQ23103.1]
  lhe_0189 [AGQ22789.1]
GH170
  lhe_0228 [AGQ22824.1]
GT2
  lhe_0143 [AGQ22744.1]
  lhe_0809 [AGQ23335.1]
  lhe_0412 [AGQ22992.1]
  lhe_1059 [AGQ23556.1]
  lhe_0410 [AGQ22990.1]
  lhe_0414 [AGQ22994.1]
GT4
  lhe_1609 [AGQ24042.1]
  lhe_1608 [AGQ24041.1]
  lhe_0409 (WchF) [AGQ22989.1]
  lhe_0536 [AGQ23096.1]
  lhe_0411 [AGQ22991.1]
GT8
  lhe_0093 [AGQ22700.1]
  lhe_0094 [AGQ22701.1]
  lhe_0092 (fragment) [AGQ22699.1]
GT14
  lhe_0415 [AGQ22995.1]
GT26
  lhe_0535 [AGQ23095.1]
GT28
  lhe_0826 [AGQ23351.1]
GT32
  lhe_0542 [AGQ23101.1]
GT51
  lhe_1539 [AGQ23987.1]
  lhe_1147 [AGQ23633.1]
GT119
  lhe_0850 [AGQ23374.1]
  lhe_0788 [AGQ23315.1]
CE9
  lhe_0515 [AGQ23080.1]
CBM34+GH13
  lhe_0249 [AGQ22840.1]
CBM50
  lhe_0965 [AGQ23472.1]